Enzyme classification > EC_6 ligases > EC_6.2 ligase forming carbon-sulfur bond
Eucalyptus grandis, MapMan bin assignment (PLAZA 5.0)

Identifier: 50.6.2
Parent bin: Enzyme classification > EC_6 ligases

Genes assigned to this bin (4):
- LOC104441657 (long chain acyl-CoA synthetase 4)
- LOC104452660 (long chain acyl-CoA synthetase 2)
- LOC104456625 (long chain acyl-CoA synthetase 1)
- LOC104456627 (long chain acyl-CoA synthetase 1)
